A KEGG organism pathway
Organism: Salinimicrobium tongyeongense (Prokaryotes > Bacteria > Bacteroidota > Salinimicrobium)
Projected from a reference pathway through KEGG orthologs, so not all of it need apply to this organism.
Only part of this genome's gene assignments is listed here.

Reaction sequence 1
1) Pyruvate => (S)-2-Acetolactate. (S)-2-Acetolactate + CO2 <=> 2 Pyruvate (R00226, EC 2.2.1.6). Catalysed by acetolactate synthase I/II/III large subunit: ilvB (JRG66_01455); acetolactate synthase I/III small subunit: ilvN (JRG66_01450).
2) (S)-2-Acetolactate <=> 3-Hydroxy-3-methyl-2-oxobutanoic acid (R05071, EC 1.1.1.86). Catalysed by ketol-acid reductoisomerase: ilvC (JRG66_01445).
3) 3-Hydroxy-3-methyl-2-oxobutanoic acid <=> (R)-2,3-Dihydroxy-3-methylbutanoate. (R)-2,3-Dihydroxy-3-methylbutanoate + NADP+ <=> 3-Hydroxy-3-methyl-2-oxobutanoic acid + NADPH + H+ (R04440, EC 1.1.1.86). Catalysed by ketol-acid reductoisomerase: ilvC.
- Alternative to steps 2-3: (S)-2-Acetolactate => (R)-2,3-Dihydroxy-3-methylbutanoate. (R)-2,3-Dihydroxy-3-methylbutanoate + NADP+ <=> (S)-2-Acetolactate + NADPH + H+ (R04439, EC 1.1.1.86). Catalysed by ketol-acid reductoisomerase: ilvC.
4) (R)-2,3-Dihydroxy-3-methylbutanoate => 3-Methyl-2-oxobutanoic acid. (R)-2,3-Dihydroxy-3-methylbutanoate <=> 3-Methyl-2-oxobutanoic acid + H2O (R04441, EC 4.2.1.9). Catalysed by dihydroxy-acid dehydratase: ilvD (JRG66_01460).
5) 3-Methyl-2-oxobutanoic acid => L-Valine. L-Valine + 2-Oxoglutarate <=> 3-Methyl-2-oxobutanoic acid + L-Glutamate (R01214, EC 2.6.1.42). Catalysed by branched-chain amino acid aminotransferase: JRG66_02445, JRG66_11635.
6) New starting compound: 2-Oxobutanoate => (S)-2-Aceto-2-hydroxybutanoate. Pyruvate + 2-Oxobutanoate <=> (S)-2-Aceto-2-hydroxybutanoate + CO2 (R08648, EC 2.2.1.6). Catalysed by acetolactate synthase I/II/III large subunit: ilvB; acetolactate synthase I/III small subunit: ilvN.
7) (S)-2-Aceto-2-hydroxybutanoate <=> (R)-3-Hydroxy-3-methyl-2-oxopentanoate (R05069, EC 1.1.1.86). Catalysed by ketol-acid reductoisomerase: ilvC.
8) (R)-3-Hydroxy-3-methyl-2-oxopentanoate <=> (R)-2,3-Dihydroxy-3-methylpentanoate. (R)-2,3-Dihydroxy-3-methylpentanoate + NADP+ <=> (R)-3-Hydroxy-3-methyl-2-oxopentanoate + NADPH + H+ (R05068, EC 1.1.1.86). Catalysed by ketol-acid reductoisomerase: ilvC.
9) (R)-2,3-Dihydroxy-3-methylpentanoate => (S)-3-Methyl-2-oxopentanoic acid. (R)-2,3-Dihydroxy-3-methylpentanoate <=> (S)-3-Methyl-2-oxopentanoic acid + H2O (R05070, EC 4.2.1.9). Catalysed by dihydroxy-acid dehydratase: ilvD.
10) (S)-3-Methyl-2-oxopentanoic acid => L-Isoleucine. L-Isoleucine + 2-Oxoglutarate <=> (S)-3-Methyl-2-oxopentanoic acid + L-Glutamate (R02199, EC 2.6.1.42). Catalysed by branched-chain amino acid aminotransferase: JRG66_02445, JRG66_11635.

Reaction sequence 2
1) 3-Methyl-2-oxobutanoic acid + Acetyl-CoA => alpha-Isopropylmalate. alpha-Isopropylmalate + CoA <=> Acetyl-CoA + 3-Methyl-2-oxobutanoic acid + H2O (R01213, EC 2.3.3.13). Catalysed by 2-isopropylmalate synthase: JRG66_01420.
2) alpha-Isopropylmalate <=> (2R,3S)-3-Isopropylmalate. alpha-Isopropylmalate <=> 2-Isopropylmaleate + H2O (R03968, EC 4.2.1.33). Catalysed by 3-isopropylmalate/(R)-2-methylmalate dehydratase large subunit: leuC (JRG66_01425); 3-isopropylmalate/(R)-2-methylmalate dehydratase small subunit: leuD (JRG66_01430). Then: (2R,3S)-3-Isopropylmalate <=> 2-Isopropylmaleate + H2O (R04001, EC 4.2.1.33). Catalysed by 3-isopropylmalate/(R)-2-methylmalate dehydratase large subunit: leuC; 3-isopropylmalate/(R)-2-methylmalate dehydratase small subunit: leuD.
3) (2R,3S)-3-Isopropylmalate => 4-Methyl-2-oxopentanoate. (2R,3S)-3-Isopropylmalate + NAD+ <=> (2S)-2-Isopropyl-3-oxosuccinate + NADH + H+ (R04426, EC 1.1.1.85). Catalysed by 3-isopropylmalate dehydrogenase: leuB (JRG66_01435). Then: 4-Methyl-2-oxopentanoate + CO2 <=> (2S)-2-Isopropyl-3-oxosuccinate (R01652). Non-enzymatic.

Reaction sequence 3 (genes listed for only part of it)
1) Pyruvate => (R)-2-Methylmalate. Reaction R07399.
2) (R)-2-Methylmalate => 2-Methylmaleate. (R)-2-Methylmalate <=> 2-Methylmaleate + H2O (R03896, EC 4.2.1.35). Catalysed by 3-isopropylmalate/(R)-2-methylmalate dehydratase large subunit: leuC; 3-isopropylmalate/(R)-2-methylmalate dehydratase small subunit: leuD.
3) 2-Methylmaleate => D-erythro-3-Methylmalate. 2-Methylmaleate + H2O <=> D-erythro-3-Methylmalate (R03898, EC 4.2.1.35). Catalysed by 3-isopropylmalate/(R)-2-methylmalate dehydratase large subunit: leuC; 3-isopropylmalate/(R)-2-methylmalate dehydratase small subunit: leuD.
4) D-erythro-3-Methylmalate => 2-Oxobutanoate. 2-Oxobutanoate + CO2 + NADH + H+ <=> D-erythro-3-Methylmalate + NAD+ (R00994, EC 1.1.1.85). Catalysed by 3-isopropylmalate dehydrogenase: leuB.

Further reactions
- L-Threonine => 2-Oxobutanoate. L-Threonine <=> 2-Oxobutanoate + Ammonia (R00996, EC 4.3.1.19). Catalysed by threonine dehydratase: ilvA (JRG66_01440).
- 3-Methyl-2-oxobutanoic acid => L-Valine. L-Valine + H2O + NAD+ <=> 3-Methyl-2-oxobutanoic acid + Ammonia + NADH + H+ (R01434, EC 1.4.1.9). Catalysed by leucine dehydrogenase: JRG66_12390.
- (S)-3-Methyl-2-oxopentanoic acid => L-Isoleucine. L-Isoleucine + NAD+ + H2O <=> (S)-3-Methyl-2-oxopentanoic acid + Ammonia + NADH + H+ (R02196, EC 1.4.1.9). Catalysed by leucine dehydrogenase: JRG66_12390.
- L-Leucine <=> 4-Methyl-2-oxopentanoate. L-Leucine + H2O + NAD+ <=> 4-Methyl-2-oxopentanoate + Ammonia + NADH + H+ (R01088, EC 1.4.1.9). Catalysed by leucine dehydrogenase: JRG66_12390.
- L-Leucine <=> 4-Methyl-2-oxopentanoate. L-Leucine + 2-Oxoglutarate <=> 4-Methyl-2-oxopentanoate + L-Glutamate (R01090, EC 2.6.1.42). Catalysed by branched-chain amino acid aminotransferase: JRG66_02445, JRG66_11635.

This pathway is Valine, leucine and isoleucine biosynthesis - Salinimicrobium tongyeongense.
KEGG pathway sahn00290
Class: Metabolism > Amino acid metabolism

Modules complete in this genome
- Valine/isoleucine biosynthesis, pyruvate => valine / 2-oxobutanoate => isoleucine (M00019)
- Isoleucine biosynthesis, threonine => 2-oxobutanoate => isoleucine (M00570)
- Leucine biosynthesis, 2-oxoisovalerate => 2-oxoisocaproate (M00432)
